Organism: Zea mays Oh43
Source: MaizeGDB_E2P2_Oh43 E2P2 pathway table (computationally predicted pathway/genome database)

Reaction steps:
1. D-myo-inositol (1,4,5)-trisphosphate + ATP => H+ + D-myo-inositol (1,3,4,5)-tetrakisphosphate + ADP (EC 2.7.1.127)
   no enzyme is linked to this step in the database
   follows step 2
2. D-myo-inositol (1,3,4,5)-tetrakisphosphate + H2O => D-myo-inositol (1,4,5)-trisphosphate + phosphate (EC 3.1.3.62)
   enzyme: multiple inositol-polyphosphate phosphatase, encoded by Zm00039ab062790
3. D-myo-inositol (1,3,4,5)-tetrakisphosphate + H2O => D-myo-inositol (1,3,4)-trisphosphate + phosphate (EC 3.1.3.56)
   enzyme: inositol-polyphosphate 5-phosphatase, encoded by Zm00039ab074090, Zm00039ab102610, Zm00039ab176710, Zm00039ab246430, Zm00039ab299760, Zm00039ab313000, Zm00039ab324250
   follows step 1

Genes (8): Zm00039ab062790, Zm00039ab074090, Zm00039ab102610, Zm00039ab176710, Zm00039ab246430, Zm00039ab299760, Zm00039ab313000, Zm00039ab324250

This is the pathway D-myo-inositol (1,3,4)-trisphosphate biosynthesis

Identifier: PWY-6364
Pathway class: Cyclitol Biosynthesis
Linked pathways: D-myo-inositol (1,4,5)-trisphosphate -> D-myo-inositol (1,4,5)-trisphosphate biosynthesis
Evidence in the reference record: computational

Summary (from the reference record of this pathway):
D-myo-inositol (1,4,5)-trisphosphate is a secondary messenger molecule used in signal transduction and lipid signaling in eukaryotic cells. It mediates the biological response of a large number of hormones and neurotransmitters in target cells by regulating calcium release from intracellular stores. D-myo-inositol (1,4,5)-trisphosphate is synthesized by hydrolysis of phosphatidylinositol 4,5-bisphosphate (PIP2), a phospholipid that is located in the plasma membrane, by the action of phospholipase C, as described in D-myo-inositol (1,4,5)-trisphosphate biosynthesis. Once formed, the levels of D-myo-inositol (1,4,5)-trisphosphate are tightly regulated by two mechanisms. In the first mechanism the compound is dephosphorylated to D-myo-inositol (1,4)-bisphosphate [PMID 6285891, 6095097], initiating a pathway that recycles the inositol moiety to the plasma membrane as posphatidylinositols (see D-myo-inositol (1,4,5)-trisphosphate degradation). In the second mechanism, which is described here, D-myo-inositol (1,4,5)-trisphosphate is phosphorylated by inositol 1,4,5-trisphosphate 3-kinase to D-myo-inositol (1,3,4,5)-tetrakisphosphate. This compound has been suggested to have roles in controlling calcium homeostasis, transferring calcium between intracellular stores, and/or regulating calcium entry across the plasma membrane [PMID 1659392]. It may also play a role in regulating cross-talk between the calcium and other signaling pathways. A D-myo-inositol (1,3,4,5)-tetrakisphosphate-binding protein has been identified that can stimulate the GTPase activity of the ras and rap small GTP binding proteins [PMID 7637787, 9038348]. In fungi and in plants D-myo-inositol (1,3,4,5)-tetrakisphosphate is phosphorylated further to D-myo-inositol 1,3,4,5,6-pentakisphosphate and eventually 1D-myo-inositol 1,2,3,4,5,6-hexakisphosphate [PMID 2550825, 2548474], as described in 1D-myo-inositol hexakisphosphate biosynthesis I (from Ins(1,4,5)P3). However, in mammals D-myo-inositol (1,3,4,5)-tetrakisphosphate is cleaved to D-myo-inositol (1,3,4)-trisphosphate [PMID 3010126], and synthesis of 1D-myo-inositol 1,2,3,4,5,6-hexakisphosphate proceeds from there, as described in 1D-myo-inositol hexakisphosphate biosynthesis II (mammalian). D-myo-inositol (1,3,4)-trisphosphate also acts as a link between the degree and duration of receptor-dependent phospholipase C activation (expressed as levels of D-myo-inositol (1,4,5)-trisphosphate and thus D-myo-inositol (1,3,4)-trisphosphate) and the generation of other second messenger compounds such as D-myo-inositol (1,4,5,6)-tetrakisphosphate and D-myo-inositol (3,4,5,6)-tetrakisphosphate (see D-myo-inositol (1,4,5,6)-tetrakisphosphate biosynthesis and D-myo-inositol (3,4,5,6)-tetrakisphosphate biosynthesis).
